Organism: Manihot esculenta
Source: MapMan bin assignment (MapMan store resource 540)

Genes assigned to this bin (4):
- LOC110625225 (telomere repeat-binding factor 1)
- LOC110628517 (telomere repeat-binding factor 2)
- LOC110630517 (telomere repeat-binding factor 2)
- manes.s014100

MapMan bin: Chromatin organisation > post-translational histone modification > histone methylation > lysine methylation > class-I histone methyltransferase activities > PRC2 histone methylation complex > associated protein factors > PRC2-recruiting factor (TRB)
Identifier: 12.3.1.1.2.1.2.1
Parent bin: Chromatin organisation > post-translational histone modification > histone methylation > lysine methylation > class-I histone methyltransferase activities > PRC2 histone methylation complex > associated protein factors
